MapMan bin: RNA processing > RNA surveillance > exosome complex > EXO9 core complex > component RRP43
Species: Oryza sativa ssp. japonica
Database: MapMan bin assignment (PLAZA 5.0)
Identifier: 16.4.1.1.4
Parent bin: RNA processing > RNA surveillance > exosome complex > EXO9 core complex

Genes assigned to this bin (1):
- LOC4350355 (uncharacterized LOC4350355)
